# Integrated stress response (ISR) signaling pathway - Amphibacillus xylanus
KEGG pathway axl04156
Organism: Amphibacillus xylanus (Prokaryotes > Bacteria > Bacilli > Amphibacillus)
Derived from the reference map by orthology, which does not show that the pathway is active here.
Class: Cellular Processes > Cell growth and death

Genes
htpG (AXY_13210): chaperone protein HtpG [K04079]
AXY_t0020: tRNA-Met [K14230]
AXY_t0300: tRNA-Met [K14230]
AXY_t0360: tRNA-Met [K14230]
AXY_t0490: tRNA-Met [K14230]
AXY_t0510: tRNA-Met [K14230]
dnaK (AXY_11000): chaperone protein DnaK [K04043]
groEL (AXY_03690): 60 kDa chaperonin [K04077; EC 5.6.1.7]
